Dimethylallyl diphosphate biosynthesis in Saccharothrix espanaensis DSM 44229

Class: Isoprenoid biosynthesis. Proteins placed by automatic annotation (unreviewed entries).

Sub-pathway: dimethylallyl diphosphate from (2E)-4-hydroxy-3-methylbutenyl diphosphate
Step 1 of 1: 4-hydroxy-3-methylbut-2-enyl diphosphate reductase (EC 1.17.7.4). Genes: ispH1 (BN6_08140, K0JVE2)
  isopentenyl diphosphate + 2 oxidized [2Fe-2S]-[ferredoxin] + H2O = (2E)-4-hydroxy-3-methylbut-2-enyl diphosphate + 2 reduced [2Fe-2S]-[ferredoxin] + 2 H(+) [RHEA:24488]
  dimethylallyl diphosphate + 2 oxidized [2Fe-2S]-[ferredoxin] + H2O = (2E)-4-hydroxy-3-methylbut-2-enyl diphosphate + 2 reduced [2Fe-2S]-[ferredoxin] + 2 H(+) [RHEA:24825]
Step 1 of 1: 4-hydroxy-3-methylbut-2-enyl diphosphate reductase (EC 1.17.7.4). Genes: ispH5 (BN6_60800, K0K915)
  dimethylallyl diphosphate + 2 oxidized [2Fe-2S]-[ferredoxin] + H2O = (2E)-4-hydroxy-3-methylbut-2-enyl diphosphate + 2 reduced [2Fe-2S]-[ferredoxin] + 2 H(+) [RHEA:24825]
  isopentenyl diphosphate + 2 oxidized [2Fe-2S]-[ferredoxin] + H2O = (2E)-4-hydroxy-3-methylbut-2-enyl diphosphate + 2 reduced [2Fe-2S]-[ferredoxin] + 2 H(+) [RHEA:24488]

Sub-pathway: dimethylallyl diphosphate from isopentenyl diphosphate
Step 1 of 1: isopentenyl-diphosphate Delta-isomerase (EC 5.3.3.2). Genes: idi (BN6_63870, K0K080)
  isopentenyl diphosphate = dimethylallyl diphosphate [RHEA:23284]
